Organism: Phocaeicola plebeius. Proteins placed by automatic annotation (unreviewed entries).

Sub-pathway: formate from pyruvate
Step 1 of 1: formate C-acetyltransferase (EC 2.3.1.54). Genes: pflB (DXD04_02995, A0A3E4WIF7)
  formate + acetyl-CoA = pyruvate + CoA [RHEA:11844]

Pathway: pyruvate fermentation (fermentation) in Phocaeicola plebeius.
